Isopentenyl diphosphate biosynthesis via mevalonate pathway in Leishmania enriettii

Class: Isoprenoid biosynthesis. Proteins placed by automatic annotation (unreviewed entries).

Sub-pathway: isopentenyl diphosphate from (R)-mevalonate
Step 1 of 3: mevalonate kinase (EC 2.7.1.36). Genes: CUR178_02599 (A0A836KD49)
  (R)-mevalonate + ATP = (R)-5-phosphomevalonate + ADP + H(+) [RHEA:17065]

Not placed at a step:
Other members. Genes: CUR178_06820 (A0A836HK34)
